Pathway: Carbapenem biosynthesis - Streptomyces clavuligerus
KEGG pathway sclf00332
Organism: Streptomyces clavuligerus (Prokaryotes > Bacteria > Actinomycetota > Streptomyces)
Derived from the reference map by orthology, which does not show that the pathway is active here.
Class: Metabolism > Biosynthesis of other secondary metabolites

[Reactions]
  L-Glutamate => L-Glutamyl 5-phosphate. ATP + L-Glutamate <=> ADP + L-Glutamyl 5-phosphate (R00239, EC 2.7.2.11). Catalysed by glutamate 5-kinase: BB341_19500.
  L-Glutamyl 5-phosphate => L-Glutamate 5-semialdehyde. L-Glutamate 5-semialdehyde + Orthophosphate + NADP+ <=> L-Glutamyl 5-phosphate + NADPH + H+ (R03313, EC 1.2.1.41). Catalysed by glutamate-5-semialdehyde dehydrogenase: BB341_19510.
